Delftia sp. PX-1
================

Carbohydrate-active enzymes of this genome, by CAZy family (locus or protein name [GenBank protein]).
Taxonomy ID: 3403466
Lineage: cellular organisms; Bacteria; Pseudomonadati; Pseudomonadota; Betaproteobacteria; Burkholderiales; Comamonadaceae; Delftia; unclassified Delftia
Glycoside Hydrolases (GH) in 20 proteins; GlycosylTransferases (GT) in 34 proteins; Carbohydrate Esterases (CE) in 3 proteins; Carbohydrate-Binding Modules (CBM) in 6 proteins

GH3
  ACN20X_24750 (NagZ) [YDK19467.1]
GH19
  ACN20X_18025 [YDK18195.1]
GH23
  ACN20X_23245 [YDK19173.1]
  ACN20X_26000 [YDK19705.1]
  ACN20X_06270 [YDK21481.1]
  ACN20X_23880 [YDK19298.1]
GH23+CBM50
  ACN20X_22935 [YDK19119.1]
GH24
  ACN20X_16125 [YDK17829.1]
GH73
  ACN20X_02915 (FlgJ) [YDK20842.1]
GH102
  ACN20X_04080 [YDK21061.1]
GH103
  ACN20X_11270 (MltB) [YDK22446.1]
  ACN20X_09470 [YDK22097.1]
GH108
  ACN20X_09310 [YDK22069.1]
GH135
  ACN20X_26230 [YDK19745.1]
GH166+CE21
  ACN20X_26370 [YDK19773.1]
GHnc
  ACN20X_15895 (MltG) [YDK17784.1]
  ACN20X_28315 [YDK20151.1]
  ACN20X_29110 [YDK23285.1]
  ACN20X_12415 [YDK22663.1]
  ACN20X_21595 [YDK18872.1]
GT2
  ACN20X_02595 [YDK20778.1]
  ACN20X_01620 [YDK20595.1]
  ACN20X_06565 [YDK21538.1]
  ACN20X_28030 [YDK20100.1]
  ACN20X_24250 [YDK19371.1]
  ACN20X_28385 [YDK20164.1]
GT2+GTnc
  ACN20X_06560 [YDK21537.1]
GT4
  ACN20X_09655 [YDK22133.1]
  ACN20X_26675 [YDK19831.1]
  ACN20X_26680 [YDK19832.1]
  ACN20X_26345 (PelF) [YDK19768.1]
  ACN20X_01615 [YDK20594.1]
GT4+GT2
  ACN20X_26670 [YDK19830.1]
  ACN20X_26690 [YDK19834.1]
GT19
  ACN20X_23125 (LpxB) [YDK19154.1]
GT20
  ACN20X_28010 [YDK20096.1]
GT28
  ACN20X_07215 (MurG) [YDK21664.1]
GT30
  ACN20X_18590 [YDK18304.1]
GT41
  ACN20X_02810 [YDK20821.1]
  ACN20X_02870 [YDK20833.1]
GT51
  ACN20X_25080 (PbpC) [YDK19532.1]
  ACN20X_26545 [YDK19806.1]
  ACN20X_04320 [YDK21103.1]
  ACN20X_07265 (MtgA) [YDK21674.1]
GT104
  ACN20X_13255 (EarP) [YDK22816.1]
GT119
  ACN20X_07290 (RodA) [YDK21679.1]
  ACN20X_07210 (FtsW) [YDK23122.1]
GT121
  ACN20X_01610 [YDK20593.1]
GTnc
  ACN20X_01605 [YDK20592.1]
  ACN20X_01625 [YDK20596.1]
  ACN20X_13680 [YDK22896.1]
CE4
  ACN20X_09915 (PuuE) [YDK22184.1]
CE11
  ACN20X_07245 (LpxC) [YDK21670.1]
CBM13
  ACN20X_17670 [YDK18125.1]
CBM50
  ACN20X_06455 (LysM) [YDK21518.1]
  ACN20X_23595 [YDK19241.1]
  ACN20X_25675 [YDK19645.1]
  ACN20X_04035 [YDK21052.1]